Pathway: Carbapenem biosynthesis - Proteus appendicitidis
KEGG pathway papp00332
Organism: Proteus appendicitidis (Prokaryotes > Bacteria > Enterobacteria > Proteus)
Derived from the reference map by orthology, which does not show that the pathway is active here.
Only part of this genome's gene assignments is listed here.
Class: Metabolism > Biosynthesis of other secondary metabolites

## Reactions
* L-Glutamate => L-Glutamyl 5-phosphate. ATP + L-Glutamate <=> ADP + L-Glutamyl 5-phosphate (R00239, EC 2.7.2.11). Catalysed by glutamate 5-kinase: proB (QQS39_04830).
